Chlorophyll a biosynthesis II

Organism: Arachis hypogaea
Source: Plant Reactome R-AHY-1119605; GO: chlorophyll biosynthetic process (GO:0015995)

Inferred computationally, by protein orthology, from the curated rice pathway; names of forms and residue numbers follow that pathway's proteins.

Parent pathway: Cofactor biosyntheses

Steps in order:

(1) geranylgeranyl-chlorophyll a+NADPH->dihydrogeranylgeranyl-chlorophyll a+NADP+
Inputs: geranylgeranyl-chlorophyll a + NADPH
Outputs: dihydrogeranylgeranyl-chlorophyll a + NADP+
Location: plastid stroma
Catalyst: Homologues of geranylgeranyl reductase (LOC_OS02G51080.1)
Where:
  Homologues of geranylgeranyl reductase (LOC_OS02G51080.1) = any of arahy.Tifrunner.gnm2.ann2.Ah06g102500, arahy.Tifrunner.gnm2.ann2.Ah16g059400, LOC112710187, LOC112722504
Leads to: step 2

(2) dihydrogeranylgeranyl-chlorophyll a+NADPH->tetrahydrogeranylgeranyl-chlorophyll a+NADP+
Inputs: dihydrogeranylgeranyl-chlorophyll a + NADPH
Outputs: tetrahydrogeranylgeranyl-chlorophyll a + NADP+
Location: plastid stroma
Catalyst: Homologues of geranylgeranyl reductase (LOC_OS02G51080.1)
Leads to: step 3

(3) tetrahydrogeranylgeranyl-chlorophyll a+NADPH->chlorophyll a+NADP+
Inputs: tetrahydrogeranylgeranyl-chlorophyll a + NADPH
Outputs: chlorophyll a + NADP+
Location: plastid stroma
Catalyst: Homologues of geranylgeranyl reductase (LOC_OS02G51080.1)

Genes (4): LOC112710187, LOC112722504, arahy.Tifrunner.gnm2.ann2.Ah06g102500, arahy.Tifrunner.gnm2.ann2.Ah16g059400